Proteasome - Agrilus planipennis (emerald ash borer)
KEGG pathway apln03050
Organism: Agrilus planipennis (emerald ash borer) (Eukaryotes > Animals > Insects > Coleoptera)
Genes are placed on KEGG's reference pathway by orthology. The organism may not use every step.
Class: Genetic Information Processing > Folding, sorting and degradation

## Genes
  Rpn3 (108740120): probable 26S proteasome non-ATPase regulatory subunit 3 [K03033]
  108735481: 26S proteasome non-ATPase regulatory subunit 9 [K06693]
  Rpn5 (108732621): 26S proteasome non-ATPase regulatory subunit 12 [K03035]
  Rpn6 (108737677): 26S proteasome non-ATPase regulatory subunit 11 isoform X1 [K03036]
  Rpn7 (108736113): 26S proteasome non-ATPase regulatory subunit 6 [K03037]
  Rpn8 (108745066): 26S proteasome non-ATPase regulatory subunit 7 [K03038]
  Rpn9 (108734524): 26S proteasome non-ATPase regulatory subunit 13 [K03039]
  Rpn11 (108736500): 26S proteasome non-ATPase regulatory subunit 14 [K03030]
  Rpn12 (108734526): 26S proteasome non-ATPase regulatory subunit 8 [K03031]
  Sem1 (108741861): 26S proteasome complex subunit SEM1 [K10881]
  Rpn10 (108743450): 26S proteasome non-ATPase regulatory subunit 4 [K03029]
  Rpn1 (108739962): 26S proteasome non-ATPase regulatory subunit 2 [K03028]
  108741665: 26S proteasome non-ATPase regulatory subunit 2-like [K03028]
  Rpn2 (108732523): 26S proteasome non-ATPase regulatory subunit 1 [K03032]
  Rpn13 (112904373): proteasomal ubiquitin receptor ADRM1 homolog [K06691]
  Rpt1 (108732635): 26S proteasome regulatory subunit 7 [K03061]
  Rpt2 (108741397): 26S proteasome regulatory subunit 4 [K03062]
  Rpt6 (108742149): 26S proteasome regulatory subunit 8 [K03066]
  108735926: 26S proteasome regulatory subunit 10B [K03064]
  Rpt5 (108738608): 26S proteasome regulatory subunit 6A-B [K03065]
  108743434: 26S proteasome regulatory subunit 6B [K03063]
  REG (108741944): proteasome activator complex subunit 3 isoform X1 [K06698]
  108735464: proteasome activator complex subunit 4 [K06699]
  112904917: proteasome subunit alpha type-6-like [K02730; EC 3.4.25.1]
  108739703: proteasome subunit alpha type-6-like [K02730; EC 3.4.25.1]
  Prosalpha2 (108738736): proteasome subunit alpha type-2 [K02726; EC 3.4.25.1]
  112904824: proteasome subunit alpha type-4-like [K02728; EC 3.4.25.1]
  108734401: proteasome subunit alpha type-4 [K02728; EC 3.4.25.1]
  Prosalpha4 (108740115): proteasome subunit alpha type-7-1 [K02731; EC 3.4.25.1]
  Prosalpha5 (108739764): proteasome subunit alpha type-5 [K02729; EC 3.4.25.1]
  108744219: proteasome subunit alpha type-1 [K02725; EC 3.4.25.1]
  Prosalpha7 (108736365): proteasome subunit alpha type-3 [K02727; EC 3.4.25.1]
  108742289: proteasome subunit beta type-6 [K02738; EC 3.4.25.1]
  Prosbeta2 (108741304): proteasome subunit beta type-7 [K02739; EC 3.4.25.1]
  Prosbeta3 (108743680): proteasome subunit beta type-3 [K02735; EC 3.4.25.1]
  108734379: proteasome subunit beta type-2-like [K02734; EC 3.4.25.1]
  Prosbeta5 (108742402): proteasome subunit beta type-5 [K02737; EC 3.4.25.1]
  112903992: proteasome subunit beta type-1-like [K02732; EC 3.4.25.1]
  108734098: proteasome subunit beta type-1 [K02732; EC 3.4.25.1]
  Prosbeta7 (108736427): proteasome subunit beta type-4 [K02736; EC 3.4.25.1]
  PI31 (108734188): proteasome inhibitor PI31 subunit [K06700]
  Pomp (108732730): proteasome maturation protein [K11599]
